Organism: Punica granatum
Source: MapMan bin assignment (PLAZA 5.0)

Genes assigned to this bin (1):
- PGR119G1015

MapMan bin: RNA processing > pre-mRNA splicing > U2-type-intron-specific major spliceosome > U4/U6 small nuclear ribonucleoprotein particle (snRNP) > protein factor (PRPF31)
Identifier: 16.2.1.3.3
Parent bin: RNA processing > pre-mRNA splicing > U2-type-intron-specific major spliceosome > U4/U6 small nuclear ribonucleoprotein particle (snRNP)
